TRNA-queuosine biosynthesis in Dehalogenimonas formicexedens

Class: tRNA modification. Proteins placed by automatic annotation (unreviewed entries).

Member: tRNA-guanosine(34) preQ1 transglycosylase (EC 2.4.2.29). Genes: tgt (Dform_00065, A0A1P8F4S3)
  7-aminomethyl-7-carbaguanine + guanosine(34) in tRNA = 7-aminomethyl-7-carbaguanosine(34) in tRNA + guanine [RHEA:24104]
Member: S-adenosylmethionine:tRNA ribosyltransferase-isomerase (EC 2.4.99.17). Genes: queA (Dform_01001, A0A1P8F7J7)
  7-aminomethyl-7-carbaguanosine(34) in tRNA + S-adenosyl-L-methionine = epoxyqueuosine(34) in tRNA + adenine + L-methionine + 2 H(+) [RHEA:32155]
Member: epoxyqueuosine reductase (EC 1.17.99.6). Genes: queH (Dform_00950, A0A1P8F737)
  epoxyqueuosine(34) in tRNA + AH2 = queuosine(34) in tRNA + A + H2O [RHEA:32159]
